Organism: Nitrospirillum iridis. Proteins placed by automatic annotation (unreviewed entries).

Sub-pathway: (R)-lactate from methylglyoxal
Step 2 of 2: hydroxyacylglutathione hydrolase (EC 3.1.2.6). Genes: gloB (FHS74_000340, A0A7X0EAQ5)
  an S-(2-hydroxyacyl)glutathione + H2O = a 2-hydroxy carboxylate + glutathione + H(+) [RHEA:21864]

Pathway: methylglyoxal degradation (secondary metabolite metabolism) in Nitrospirillum iridis.
